MapMan bin: External stimuli response > symbiont > symbiosis signalling pathway > CCaMK-IPD3 kinase complex > component CCaMK
Species: Selaginella moellendorffii
Database: MapMan bin assignment (PLAZA 5.0)
Identifier: 26.10.1.5.1
Parent bin: External stimuli response > symbiont > symbiosis signalling pathway > CCaMK-IPD3 kinase complex

Genes assigned to this bin (1):
- SMO353G0224
